# BGIOSGA005433 targets (part 7 of 9)

Organism: Oryza sativa Indica Group
Source: PlantRegMap
Method: promoter scan with the factor's binding motif, no further support

Genes with the motif in their promoter, continued:
BGIOSGA026161, BGIOSGA026162, BGIOSGA026163, BGIOSGA026165, BGIOSGA026166, BGIOSGA026169, BGIOSGA026170, BGIOSGA026171, BGIOSGA026172, BGIOSGA026174, BGIOSGA026175, BGIOSGA026176, BGIOSGA026177, BGIOSGA026178, BGIOSGA026181, BGIOSGA026182, BGIOSGA026184, BGIOSGA026185, BGIOSGA026186, BGIOSGA026188, BGIOSGA026189, BGIOSGA026190, BGIOSGA026195, BGIOSGA026196, BGIOSGA026197,
BGIOSGA026198, BGIOSGA026199, BGIOSGA026200, BGIOSGA026203, BGIOSGA026204, BGIOSGA026205, BGIOSGA026209, BGIOSGA026210, BGIOSGA026211, BGIOSGA026212, BGIOSGA026214, BGIOSGA026216, BGIOSGA026219, BGIOSGA026221, BGIOSGA026223, BGIOSGA026224, BGIOSGA026228, BGIOSGA026231, BGIOSGA026232, BGIOSGA026235, BGIOSGA026236, BGIOSGA026238, BGIOSGA026239, BGIOSGA026242, BGIOSGA026243,
BGIOSGA026244, BGIOSGA026247, BGIOSGA026248, BGIOSGA026253, BGIOSGA026254, BGIOSGA026257, BGIOSGA026259, BGIOSGA026261, BGIOSGA026262, BGIOSGA026267, BGIOSGA026269, BGIOSGA026271, BGIOSGA026274, BGIOSGA026282, BGIOSGA026285, BGIOSGA026286, BGIOSGA026288, BGIOSGA026291, BGIOSGA026295, BGIOSGA026299, BGIOSGA026301, BGIOSGA026302, BGIOSGA026305, BGIOSGA026306, BGIOSGA026311,
BGIOSGA026312, BGIOSGA026314, BGIOSGA026315, BGIOSGA026316, BGIOSGA026319, BGIOSGA026321, BGIOSGA026323, BGIOSGA026324, BGIOSGA026325, BGIOSGA026326, BGIOSGA026327, BGIOSGA026342, BGIOSGA026347, BGIOSGA026348, BGIOSGA026350, BGIOSGA026354, BGIOSGA026355, BGIOSGA026357, BGIOSGA026358, BGIOSGA026361, BGIOSGA026362, BGIOSGA026363, BGIOSGA026370, BGIOSGA026372, BGIOSGA026374,
BGIOSGA026376, BGIOSGA026380, BGIOSGA026385, BGIOSGA026386, BGIOSGA026388, BGIOSGA026393, BGIOSGA026394, BGIOSGA026396, BGIOSGA026397, BGIOSGA026399, BGIOSGA026400, BGIOSGA026402, BGIOSGA026404, BGIOSGA026406, BGIOSGA026407, BGIOSGA026409, BGIOSGA026411, BGIOSGA026413, BGIOSGA026416, BGIOSGA026419, BGIOSGA026420, BGIOSGA026424, BGIOSGA026427, BGIOSGA026430, BGIOSGA026431,
BGIOSGA026434, BGIOSGA026438, BGIOSGA026439, BGIOSGA026442, BGIOSGA026443, BGIOSGA026444, BGIOSGA026445, BGIOSGA026446, BGIOSGA026447, BGIOSGA026448, BGIOSGA026451, BGIOSGA026455, BGIOSGA026459, BGIOSGA026460, BGIOSGA026463, BGIOSGA026465, BGIOSGA026470, BGIOSGA026471, BGIOSGA026480, BGIOSGA026484, BGIOSGA026485, BGIOSGA026488, BGIOSGA026489, BGIOSGA026490, BGIOSGA026493,
BGIOSGA026500, BGIOSGA026501, BGIOSGA026503, BGIOSGA026505, BGIOSGA026506, BGIOSGA026509, BGIOSGA026511, BGIOSGA026513, BGIOSGA026523, BGIOSGA026525, BGIOSGA026526, BGIOSGA026527, BGIOSGA026532, BGIOSGA026533, BGIOSGA026534, BGIOSGA026535, BGIOSGA026536, BGIOSGA026537, BGIOSGA026538, BGIOSGA026540, BGIOSGA026541, BGIOSGA026543, BGIOSGA026544, BGIOSGA026545, BGIOSGA026546,
BGIOSGA026547, BGIOSGA026550, BGIOSGA026551, BGIOSGA026552, BGIOSGA026559, BGIOSGA026560, BGIOSGA026561, BGIOSGA026562, BGIOSGA026564, BGIOSGA026565, BGIOSGA026566, BGIOSGA026567, BGIOSGA026573, BGIOSGA026574, BGIOSGA026575, BGIOSGA026578, BGIOSGA026579, BGIOSGA026580, BGIOSGA026584, BGIOSGA026585, BGIOSGA026586, BGIOSGA026587, BGIOSGA026588, BGIOSGA026590, BGIOSGA026592,
BGIOSGA026593, BGIOSGA026594, BGIOSGA026598, BGIOSGA026599, BGIOSGA026601, BGIOSGA026602, BGIOSGA026603, BGIOSGA026607, BGIOSGA026609, BGIOSGA026611, BGIOSGA026612, BGIOSGA026614, BGIOSGA026615, BGIOSGA026617, BGIOSGA026618, BGIOSGA026619, BGIOSGA026621, BGIOSGA026623, BGIOSGA026624, BGIOSGA026625, BGIOSGA026629, BGIOSGA026643, BGIOSGA026646, BGIOSGA026647, BGIOSGA026648,
BGIOSGA026652, BGIOSGA026653, BGIOSGA026656, BGIOSGA026659, BGIOSGA026661, BGIOSGA026664, BGIOSGA026665, BGIOSGA026667, BGIOSGA026668, BGIOSGA026669, BGIOSGA026672, BGIOSGA026673, BGIOSGA026674, BGIOSGA026675, BGIOSGA026677, BGIOSGA026681, BGIOSGA026686, BGIOSGA026688, BGIOSGA026689, BGIOSGA026695, BGIOSGA026696, BGIOSGA026697, BGIOSGA026698, BGIOSGA026705, BGIOSGA026708,
BGIOSGA026713, BGIOSGA026716, BGIOSGA026718, BGIOSGA026723, BGIOSGA026724, BGIOSGA026727, BGIOSGA026728, BGIOSGA026729, BGIOSGA026730, BGIOSGA026731, BGIOSGA026733, BGIOSGA026739, BGIOSGA026741, BGIOSGA026742, BGIOSGA026746, BGIOSGA026749, BGIOSGA026750, BGIOSGA026751, BGIOSGA026754, BGIOSGA026757, BGIOSGA026762, BGIOSGA026763, BGIOSGA026764, BGIOSGA026770, BGIOSGA026771,
BGIOSGA026773, BGIOSGA026775, BGIOSGA026776, BGIOSGA026779, BGIOSGA026782, BGIOSGA026785, BGIOSGA026787, BGIOSGA026790, BGIOSGA026793, BGIOSGA026794, BGIOSGA026795, BGIOSGA026796, BGIOSGA026797, BGIOSGA026799, BGIOSGA026801, BGIOSGA026802, BGIOSGA026803, BGIOSGA026804, BGIOSGA026805, BGIOSGA026807, BGIOSGA026808, BGIOSGA026809, BGIOSGA026816, BGIOSGA026817, BGIOSGA026818,
BGIOSGA026825, BGIOSGA026826, BGIOSGA026827, BGIOSGA026829, BGIOSGA026832, BGIOSGA026834, BGIOSGA026835, BGIOSGA026836, BGIOSGA026844, BGIOSGA026847, BGIOSGA026850, BGIOSGA026859, BGIOSGA026860, BGIOSGA026861, BGIOSGA026862, BGIOSGA026863, BGIOSGA026864, BGIOSGA026865, BGIOSGA026869, BGIOSGA026870, BGIOSGA026872, BGIOSGA026879, BGIOSGA026884, BGIOSGA026885, BGIOSGA026887,
BGIOSGA026889, BGIOSGA026890, BGIOSGA026896, BGIOSGA026897, BGIOSGA026898, BGIOSGA026899, BGIOSGA026900, BGIOSGA026901, BGIOSGA026902, BGIOSGA026903, BGIOSGA026919, BGIOSGA026921, BGIOSGA026923, BGIOSGA026924, BGIOSGA026925, BGIOSGA026926, BGIOSGA026927, BGIOSGA026928, BGIOSGA026930, BGIOSGA026931, BGIOSGA026933, BGIOSGA026937, BGIOSGA026938, BGIOSGA026941, BGIOSGA026942,
BGIOSGA026943, BGIOSGA026946, BGIOSGA026947, BGIOSGA026949, BGIOSGA026950, BGIOSGA026951, BGIOSGA026953, BGIOSGA026955, BGIOSGA026956, BGIOSGA026958, BGIOSGA026959, BGIOSGA026961, BGIOSGA026962, BGIOSGA026963, BGIOSGA026964, BGIOSGA026966, BGIOSGA026971, BGIOSGA026972, BGIOSGA026973, BGIOSGA026977, BGIOSGA026979, BGIOSGA026980, BGIOSGA026981, BGIOSGA026988, BGIOSGA026993,
BGIOSGA026994, BGIOSGA026995, BGIOSGA026997, BGIOSGA027001, BGIOSGA027002, BGIOSGA027003, BGIOSGA027004, BGIOSGA027005, BGIOSGA027006, BGIOSGA027007, BGIOSGA027008, BGIOSGA027010, BGIOSGA027011, BGIOSGA027015, BGIOSGA027018, BGIOSGA027019, BGIOSGA027021, BGIOSGA027023, BGIOSGA027025, BGIOSGA027029, BGIOSGA027031, BGIOSGA027033, BGIOSGA027034, BGIOSGA027036, BGIOSGA027037,
BGIOSGA027038, BGIOSGA027039, BGIOSGA027040, BGIOSGA027042, BGIOSGA027046, BGIOSGA027050, BGIOSGA027051, BGIOSGA027052, BGIOSGA027055, BGIOSGA027057, BGIOSGA027058, BGIOSGA027059, BGIOSGA027060, BGIOSGA027067, BGIOSGA027076, BGIOSGA027080, BGIOSGA027082, BGIOSGA027086, BGIOSGA027092, BGIOSGA027095, BGIOSGA027100, BGIOSGA027102, BGIOSGA027103, BGIOSGA027104, BGIOSGA027105,
BGIOSGA027106, BGIOSGA027107, BGIOSGA027126, BGIOSGA027127, BGIOSGA027132, BGIOSGA027135, BGIOSGA027136, BGIOSGA027138, BGIOSGA027143, BGIOSGA027144, BGIOSGA027147, BGIOSGA027148, BGIOSGA027151, BGIOSGA027155, BGIOSGA027158, BGIOSGA027162, BGIOSGA027164, BGIOSGA027169, BGIOSGA027170, BGIOSGA027171, BGIOSGA027178, BGIOSGA027180, BGIOSGA027182, BGIOSGA027184, BGIOSGA027185,
BGIOSGA027193, BGIOSGA027194, BGIOSGA027197, BGIOSGA027198, BGIOSGA027200, BGIOSGA027201, BGIOSGA027211, BGIOSGA027219, BGIOSGA027221, BGIOSGA027224, BGIOSGA027226, BGIOSGA027236, BGIOSGA027238, BGIOSGA027241, BGIOSGA027245, BGIOSGA027247, BGIOSGA027254, BGIOSGA027255, BGIOSGA027256, BGIOSGA027257, BGIOSGA027258, BGIOSGA027260, BGIOSGA027261, BGIOSGA027266, BGIOSGA027269,
BGIOSGA027270, BGIOSGA027272, BGIOSGA027273, BGIOSGA027274, BGIOSGA027275, BGIOSGA027276, BGIOSGA027280, BGIOSGA027282, BGIOSGA027285, BGIOSGA027287, BGIOSGA027290, BGIOSGA027293, BGIOSGA027299, BGIOSGA027300, BGIOSGA027301, BGIOSGA027304, BGIOSGA027306, BGIOSGA027308, BGIOSGA027311, BGIOSGA027313, BGIOSGA027314, BGIOSGA027315, BGIOSGA027319, BGIOSGA027321, BGIOSGA027326,
BGIOSGA027327, BGIOSGA027328, BGIOSGA027330, BGIOSGA027333, BGIOSGA027334, BGIOSGA027336, BGIOSGA027341, BGIOSGA027343, BGIOSGA027347, BGIOSGA027352, BGIOSGA027353, BGIOSGA027354, BGIOSGA027355, BGIOSGA027357, BGIOSGA027359, BGIOSGA027361, BGIOSGA027363, BGIOSGA027365, BGIOSGA027374, BGIOSGA027375, BGIOSGA027376, BGIOSGA027378, BGIOSGA027381, BGIOSGA027382, BGIOSGA027383,
BGIOSGA027384, BGIOSGA027389, BGIOSGA027392, BGIOSGA027393, BGIOSGA027394, BGIOSGA027396, BGIOSGA027398, BGIOSGA027399, BGIOSGA027400, BGIOSGA027403, BGIOSGA027414, BGIOSGA027417, BGIOSGA027421, BGIOSGA027422, BGIOSGA027423, BGIOSGA027424, BGIOSGA027425, BGIOSGA027427, BGIOSGA027428, BGIOSGA027435, BGIOSGA027436, BGIOSGA027438, BGIOSGA027439, BGIOSGA027455, BGIOSGA027457,
BGIOSGA027467, BGIOSGA027468, BGIOSGA027471, BGIOSGA027477, BGIOSGA027479, BGIOSGA027484, BGIOSGA027487, BGIOSGA027488, BGIOSGA027490, BGIOSGA027494, BGIOSGA027495, BGIOSGA027496, BGIOSGA027497, BGIOSGA027501, BGIOSGA027506, BGIOSGA027512, BGIOSGA027514, BGIOSGA027515, BGIOSGA027516, BGIOSGA027520, BGIOSGA027521, BGIOSGA027522, BGIOSGA027524, BGIOSGA027527, BGIOSGA027529,
BGIOSGA027530, BGIOSGA027533, BGIOSGA027539, BGIOSGA027540, BGIOSGA027541, BGIOSGA027542, BGIOSGA027544, BGIOSGA027546, BGIOSGA027550, BGIOSGA027551, BGIOSGA027552, BGIOSGA027553, BGIOSGA027554, BGIOSGA027558, BGIOSGA027561, BGIOSGA027565, BGIOSGA027566, BGIOSGA027567, BGIOSGA027568, BGIOSGA027569, BGIOSGA027571, BGIOSGA027573, BGIOSGA027574, BGIOSGA027578, BGIOSGA027589,
BGIOSGA027591, BGIOSGA027593, BGIOSGA027595, BGIOSGA027597, BGIOSGA027599, BGIOSGA027601, BGIOSGA027602, BGIOSGA027605, BGIOSGA027606, BGIOSGA027609, BGIOSGA027610, BGIOSGA027612, BGIOSGA027614, BGIOSGA027615, BGIOSGA027616, BGIOSGA027618, BGIOSGA027623, BGIOSGA027624, BGIOSGA027625, BGIOSGA027628, BGIOSGA027633, BGIOSGA027634, BGIOSGA027635, BGIOSGA027636, BGIOSGA027638,
BGIOSGA027639, BGIOSGA027640, BGIOSGA027641, BGIOSGA027642, BGIOSGA027645, BGIOSGA027646, BGIOSGA027647, BGIOSGA027649, BGIOSGA027650, BGIOSGA027651, BGIOSGA027652, BGIOSGA027656, BGIOSGA027658, BGIOSGA027665, BGIOSGA027666, BGIOSGA027667, BGIOSGA027672, BGIOSGA027675, BGIOSGA027677, BGIOSGA027678, BGIOSGA027681, BGIOSGA027682, BGIOSGA027685, BGIOSGA027687, BGIOSGA027688,
BGIOSGA027691, BGIOSGA027698, BGIOSGA027699, BGIOSGA027700, BGIOSGA027701, BGIOSGA027707, BGIOSGA027708, BGIOSGA027712, BGIOSGA027713, BGIOSGA027715, BGIOSGA027717, BGIOSGA027719, BGIOSGA027725, BGIOSGA027730, BGIOSGA027732, BGIOSGA027735, BGIOSGA027740, BGIOSGA027741, BGIOSGA027742, BGIOSGA027748, BGIOSGA027749, BGIOSGA027750, BGIOSGA027751, BGIOSGA027752, BGIOSGA027753,
BGIOSGA027754, BGIOSGA027757, BGIOSGA027758, BGIOSGA027759, BGIOSGA027760, BGIOSGA027761, BGIOSGA027762, BGIOSGA027763, BGIOSGA027765, BGIOSGA027767, BGIOSGA027772, BGIOSGA027773, BGIOSGA027774, BGIOSGA027775, BGIOSGA027777, BGIOSGA027779, BGIOSGA027780, BGIOSGA027783, BGIOSGA027788, BGIOSGA027795, BGIOSGA027798, BGIOSGA027799, BGIOSGA027802, BGIOSGA027803, BGIOSGA027808,
BGIOSGA027811, BGIOSGA027812, BGIOSGA027817, BGIOSGA027818, BGIOSGA027822, BGIOSGA027824, BGIOSGA027825, BGIOSGA027829, BGIOSGA027831, BGIOSGA027838, BGIOSGA027842, BGIOSGA027846, BGIOSGA027848, BGIOSGA027849, BGIOSGA027851, BGIOSGA027852, BGIOSGA027853, BGIOSGA027855, BGIOSGA027856, BGIOSGA027860, BGIOSGA027861, BGIOSGA027862, BGIOSGA027865, BGIOSGA027866, BGIOSGA027868,
BGIOSGA027870, BGIOSGA027873, BGIOSGA027874, BGIOSGA027875, BGIOSGA027876, BGIOSGA027877, BGIOSGA027878, BGIOSGA027879, BGIOSGA027880, BGIOSGA027885, BGIOSGA027887, BGIOSGA027890, BGIOSGA027894, BGIOSGA027895, BGIOSGA027896, BGIOSGA027897, BGIOSGA027898, BGIOSGA027899, BGIOSGA027901, BGIOSGA027905, BGIOSGA027906, BGIOSGA027907, BGIOSGA027912, BGIOSGA027916, BGIOSGA027917,
BGIOSGA027920, BGIOSGA027921, BGIOSGA027925, BGIOSGA027926, BGIOSGA027927, BGIOSGA027928, BGIOSGA027929, BGIOSGA027931, BGIOSGA027932, BGIOSGA027934, BGIOSGA027935, BGIOSGA027936, BGIOSGA027941, BGIOSGA027944, BGIOSGA027945, BGIOSGA027947, BGIOSGA027949, BGIOSGA027951, BGIOSGA027953, BGIOSGA027954, BGIOSGA027955, BGIOSGA027957, BGIOSGA027958, BGIOSGA027959, BGIOSGA027961,
BGIOSGA027962, BGIOSGA027963, BGIOSGA027964, BGIOSGA027966, BGIOSGA027969, BGIOSGA027970, BGIOSGA027971, BGIOSGA027972, BGIOSGA027973, BGIOSGA027974, BGIOSGA027978, BGIOSGA027985, BGIOSGA027986, BGIOSGA027987, BGIOSGA027990, BGIOSGA027991, BGIOSGA027992, BGIOSGA027993, BGIOSGA027994, BGIOSGA027999, BGIOSGA028001, BGIOSGA028004, BGIOSGA028008, BGIOSGA028017, BGIOSGA028018,
BGIOSGA028021, BGIOSGA028022, BGIOSGA028023, BGIOSGA028025, BGIOSGA028028, BGIOSGA028031, BGIOSGA028033, BGIOSGA028034, BGIOSGA028036, BGIOSGA028038, BGIOSGA028041, BGIOSGA028043, BGIOSGA028047, BGIOSGA028049, BGIOSGA028050, BGIOSGA028051, BGIOSGA028053, BGIOSGA028054, BGIOSGA028055, BGIOSGA028063, BGIOSGA028064, BGIOSGA028066, BGIOSGA028067, BGIOSGA028068, BGIOSGA028075,
BGIOSGA028076, BGIOSGA028077, BGIOSGA028078, BGIOSGA028081, BGIOSGA028086, BGIOSGA028087, BGIOSGA028089, BGIOSGA028090, BGIOSGA028092, BGIOSGA028096, BGIOSGA028098, BGIOSGA028100, BGIOSGA028101, BGIOSGA028121, BGIOSGA028123, BGIOSGA028125, BGIOSGA028129, BGIOSGA028130, BGIOSGA028132, BGIOSGA028135, BGIOSGA028140, BGIOSGA028141, BGIOSGA028142, BGIOSGA028143, BGIOSGA028145,
BGIOSGA028146, BGIOSGA028148, BGIOSGA028150, BGIOSGA028152, BGIOSGA028157, BGIOSGA028165, BGIOSGA028168, BGIOSGA028174, BGIOSGA028178, BGIOSGA028179, BGIOSGA028180, BGIOSGA028183, BGIOSGA028186, BGIOSGA028189, BGIOSGA028194, BGIOSGA028196, BGIOSGA028197, BGIOSGA028198, BGIOSGA028201, BGIOSGA028208, BGIOSGA028210, BGIOSGA028211, BGIOSGA028215, BGIOSGA028216, BGIOSGA028223,
BGIOSGA028226, BGIOSGA028227, BGIOSGA028231, BGIOSGA028234, BGIOSGA028237, BGIOSGA028240, BGIOSGA028243, BGIOSGA028246, BGIOSGA028249, BGIOSGA028257, BGIOSGA028259, BGIOSGA028263, BGIOSGA028267, BGIOSGA028268, BGIOSGA028271, BGIOSGA028272, BGIOSGA028273, BGIOSGA028277, BGIOSGA028278, BGIOSGA028281, BGIOSGA028285, BGIOSGA028286, BGIOSGA028295, BGIOSGA028297, BGIOSGA028300,
BGIOSGA028304, BGIOSGA028305, BGIOSGA028306, BGIOSGA028311, BGIOSGA028313, BGIOSGA028314, BGIOSGA028316, BGIOSGA028318, BGIOSGA028323, BGIOSGA028328, BGIOSGA028330, BGIOSGA028331, BGIOSGA028333, BGIOSGA028334, BGIOSGA028336, BGIOSGA028338, BGIOSGA028342, BGIOSGA028343, BGIOSGA028344, BGIOSGA028346, BGIOSGA028347, BGIOSGA028353, BGIOSGA028354, BGIOSGA028358, BGIOSGA028359,
BGIOSGA028363, BGIOSGA028368, BGIOSGA028372, BGIOSGA028373, BGIOSGA028374, BGIOSGA028375, BGIOSGA028376, BGIOSGA028377, BGIOSGA028385, BGIOSGA028386, BGIOSGA028387, BGIOSGA028388, BGIOSGA028391, BGIOSGA028395, BGIOSGA028397, BGIOSGA028400, BGIOSGA028404, BGIOSGA028414, BGIOSGA028415, BGIOSGA028416, BGIOSGA028417, BGIOSGA028421, BGIOSGA028423, BGIOSGA028424, BGIOSGA028428,
BGIOSGA028429, BGIOSGA028432, BGIOSGA028434, BGIOSGA028436, BGIOSGA028439, BGIOSGA028440, BGIOSGA028442, BGIOSGA028443, BGIOSGA028444, BGIOSGA028447, BGIOSGA028449, BGIOSGA028450, BGIOSGA028454, BGIOSGA028455, BGIOSGA028456, BGIOSGA028459, BGIOSGA028460, BGIOSGA028462, BGIOSGA028463, BGIOSGA028465, BGIOSGA028466, BGIOSGA028470, BGIOSGA028475, BGIOSGA028479, BGIOSGA028483,
BGIOSGA028485, BGIOSGA028487, BGIOSGA028488, BGIOSGA028493, BGIOSGA028494, BGIOSGA028495, BGIOSGA028496, BGIOSGA028497, BGIOSGA028498, BGIOSGA028500, BGIOSGA028501, BGIOSGA028503, BGIOSGA028504, BGIOSGA028509, BGIOSGA028510, BGIOSGA028512, BGIOSGA028514, BGIOSGA028523, BGIOSGA028525, BGIOSGA028527, BGIOSGA028530, BGIOSGA028531, BGIOSGA028538, BGIOSGA028543, BGIOSGA028546,
BGIOSGA028548, BGIOSGA028550, BGIOSGA028551, BGIOSGA028552, BGIOSGA028553, BGIOSGA028557, BGIOSGA028558, BGIOSGA028560, BGIOSGA028565, BGIOSGA028566, BGIOSGA028568, BGIOSGA028569, BGIOSGA028570, BGIOSGA028571, BGIOSGA028572, BGIOSGA028576, BGIOSGA028578, BGIOSGA028580, BGIOSGA028584, BGIOSGA028585, BGIOSGA028586, BGIOSGA028590, BGIOSGA028592, BGIOSGA028594, BGIOSGA028601,
BGIOSGA028602, BGIOSGA028603, BGIOSGA028604, BGIOSGA028607, BGIOSGA028610, BGIOSGA028611, BGIOSGA028613, BGIOSGA028617, BGIOSGA028618, BGIOSGA028619, BGIOSGA028621, BGIOSGA028622, BGIOSGA028623, BGIOSGA028628, BGIOSGA028630, BGIOSGA028631, BGIOSGA028632, BGIOSGA028633, BGIOSGA028637, BGIOSGA028641, BGIOSGA028644, BGIOSGA028645, BGIOSGA028650, BGIOSGA028653, BGIOSGA028654,
BGIOSGA028656, BGIOSGA028658, BGIOSGA028661, BGIOSGA028665, BGIOSGA028666, BGIOSGA028672, BGIOSGA028673, BGIOSGA028674, BGIOSGA028675, BGIOSGA028676, BGIOSGA028677, BGIOSGA028678, BGIOSGA028680, BGIOSGA028682, BGIOSGA028686, BGIOSGA028687, BGIOSGA028688, BGIOSGA028689, BGIOSGA028694, BGIOSGA028695, BGIOSGA028696, BGIOSGA028700, BGIOSGA028701, BGIOSGA028702, BGIOSGA028705,
BGIOSGA028706, BGIOSGA028708, BGIOSGA028709, BGIOSGA028711, BGIOSGA028712, BGIOSGA028713, BGIOSGA028715, BGIOSGA028718, BGIOSGA028720, BGIOSGA028721, BGIOSGA028722, BGIOSGA028723, BGIOSGA028724, BGIOSGA028725, BGIOSGA028726, BGIOSGA028727, BGIOSGA028731, BGIOSGA028734, BGIOSGA028736, BGIOSGA028737, BGIOSGA028738, BGIOSGA028739, BGIOSGA028740, BGIOSGA028743, BGIOSGA028744,
BGIOSGA028746, BGIOSGA028747, BGIOSGA028749, BGIOSGA028751, BGIOSGA028752, BGIOSGA028755, BGIOSGA028758, BGIOSGA028759, BGIOSGA028761, BGIOSGA028768, BGIOSGA028769, BGIOSGA028771, BGIOSGA028772, BGIOSGA028773, BGIOSGA028775, BGIOSGA028778, BGIOSGA028781, BGIOSGA028784, BGIOSGA028787, BGIOSGA028788, BGIOSGA028789, BGIOSGA028799, BGIOSGA028802, BGIOSGA028804, BGIOSGA028806,
BGIOSGA028807, BGIOSGA028810, BGIOSGA028817, BGIOSGA028818, BGIOSGA028821, BGIOSGA028822, BGIOSGA028824, BGIOSGA028825, BGIOSGA028826, BGIOSGA028827, BGIOSGA028829, BGIOSGA028830, BGIOSGA028831, BGIOSGA028833, BGIOSGA028838, BGIOSGA028840, BGIOSGA028845, BGIOSGA028846, BGIOSGA028849, BGIOSGA028855, BGIOSGA028857, BGIOSGA028859, BGIOSGA028860, BGIOSGA028862, BGIOSGA028864,
BGIOSGA028865, BGIOSGA028866, BGIOSGA028867, BGIOSGA028868, BGIOSGA028870, BGIOSGA028871, BGIOSGA028873, BGIOSGA028874, BGIOSGA028875, BGIOSGA028877, BGIOSGA028878, BGIOSGA028879, BGIOSGA028880, BGIOSGA028886, BGIOSGA028888, BGIOSGA028889, BGIOSGA028890, BGIOSGA028891, BGIOSGA028892, BGIOSGA028894, BGIOSGA028897, BGIOSGA028900, BGIOSGA028903, BGIOSGA028909, BGIOSGA028911,
BGIOSGA028912, BGIOSGA028914, BGIOSGA028915, BGIOSGA028916, BGIOSGA028917, BGIOSGA028918, BGIOSGA028920, BGIOSGA028921, BGIOSGA028923, BGIOSGA028926, BGIOSGA028927, BGIOSGA028931, BGIOSGA028933, BGIOSGA028935, BGIOSGA028936, BGIOSGA028937, BGIOSGA028939, BGIOSGA028945, BGIOSGA028947, BGIOSGA028949, BGIOSGA028950, BGIOSGA028951, BGIOSGA028952, BGIOSGA028953, BGIOSGA028954,
BGIOSGA028956, BGIOSGA028960, BGIOSGA028962, BGIOSGA028965, BGIOSGA028968, BGIOSGA028970, BGIOSGA028971, BGIOSGA028973, BGIOSGA028976, BGIOSGA028978, BGIOSGA028979, BGIOSGA028983, BGIOSGA028984, BGIOSGA028985, BGIOSGA028986, BGIOSGA028988, BGIOSGA028990, BGIOSGA028991, BGIOSGA028992, BGIOSGA028994, BGIOSGA029003, BGIOSGA029004, BGIOSGA029006, BGIOSGA029013, BGIOSGA029014,
BGIOSGA029018, BGIOSGA029019, BGIOSGA029020, BGIOSGA029026, BGIOSGA029027, BGIOSGA029029, BGIOSGA029031, BGIOSGA029037, BGIOSGA029039, BGIOSGA029040, BGIOSGA029042, BGIOSGA029043, BGIOSGA029044, BGIOSGA029047, BGIOSGA029048, BGIOSGA029050, BGIOSGA029051, BGIOSGA029052, BGIOSGA029054, BGIOSGA029057, BGIOSGA029058, BGIOSGA029062, BGIOSGA029063, BGIOSGA029064, BGIOSGA029066,
BGIOSGA029068, BGIOSGA029070, BGIOSGA029071, BGIOSGA029072, BGIOSGA029074, BGIOSGA029076, BGIOSGA029078, BGIOSGA029079, BGIOSGA029081, BGIOSGA029082, BGIOSGA029084, BGIOSGA029086, BGIOSGA029087, BGIOSGA029091, BGIOSGA029092, BGIOSGA029094, BGIOSGA029096, BGIOSGA029099, BGIOSGA029101, BGIOSGA029107, BGIOSGA029109, BGIOSGA029110, BGIOSGA029111, BGIOSGA029112, BGIOSGA029113,
BGIOSGA029114, BGIOSGA029115, BGIOSGA029117, BGIOSGA029118, BGIOSGA029120, BGIOSGA029121, BGIOSGA029122, BGIOSGA029124, BGIOSGA029125, BGIOSGA029127, BGIOSGA029128, BGIOSGA029129, BGIOSGA029130, BGIOSGA029133, BGIOSGA029136, BGIOSGA029161, BGIOSGA029165, BGIOSGA029169, BGIOSGA029174, BGIOSGA029175, BGIOSGA029176, BGIOSGA029178, BGIOSGA029186, BGIOSGA029187, BGIOSGA029189,
BGIOSGA029191, BGIOSGA029192, BGIOSGA029193, BGIOSGA029195, BGIOSGA029197, BGIOSGA029198, BGIOSGA029200, BGIOSGA029201, BGIOSGA029202, BGIOSGA029205, BGIOSGA029206, BGIOSGA029207, BGIOSGA029208, BGIOSGA029210, BGIOSGA029213, BGIOSGA029215, BGIOSGA029216, BGIOSGA029218, BGIOSGA029220, BGIOSGA029222, BGIOSGA029228, BGIOSGA029231, BGIOSGA029232, BGIOSGA029236, BGIOSGA029238,
BGIOSGA029239, BGIOSGA029242, BGIOSGA029243, BGIOSGA029247, BGIOSGA029248, BGIOSGA029250, BGIOSGA029252, BGIOSGA029255, BGIOSGA029256, BGIOSGA029258, BGIOSGA029259, BGIOSGA029261, BGIOSGA029267, BGIOSGA029270, BGIOSGA029271, BGIOSGA029273, BGIOSGA029279, BGIOSGA029281, BGIOSGA029282, BGIOSGA029283, BGIOSGA029284, BGIOSGA029285, BGIOSGA029287, BGIOSGA029290, BGIOSGA029291,
BGIOSGA029292, BGIOSGA029293, BGIOSGA029294, BGIOSGA029295, BGIOSGA029296, BGIOSGA029298, BGIOSGA029299, BGIOSGA029300, BGIOSGA029302, BGIOSGA029303, BGIOSGA029308, BGIOSGA029310, BGIOSGA029318, BGIOSGA029319, BGIOSGA029322, BGIOSGA029327, BGIOSGA029332, BGIOSGA029335, BGIOSGA029341, BGIOSGA029342, BGIOSGA029343, BGIOSGA029344, BGIOSGA029345, BGIOSGA029347, BGIOSGA029348,
BGIOSGA029350, BGIOSGA029351, BGIOSGA029353, BGIOSGA029355, BGIOSGA029356, BGIOSGA029357, BGIOSGA029359, BGIOSGA029361, BGIOSGA029362, BGIOSGA029367, BGIOSGA029368, BGIOSGA029370, BGIOSGA029371, BGIOSGA029373, BGIOSGA029374, BGIOSGA029376, BGIOSGA029377, BGIOSGA029379, BGIOSGA029380, BGIOSGA029381, BGIOSGA029383, BGIOSGA029384, BGIOSGA029385, BGIOSGA029389, BGIOSGA029390,
BGIOSGA029392, BGIOSGA029395, BGIOSGA029396, BGIOSGA029397, BGIOSGA029398, BGIOSGA029399, BGIOSGA029400, BGIOSGA029401, BGIOSGA029402, BGIOSGA029403, BGIOSGA029404, BGIOSGA029405, BGIOSGA029406, BGIOSGA029407, BGIOSGA029410, BGIOSGA029411, BGIOSGA029414, BGIOSGA029417, BGIOSGA029419, BGIOSGA029420, BGIOSGA029424, BGIOSGA029426, BGIOSGA029431, BGIOSGA029432, BGIOSGA029433,
BGIOSGA029434, BGIOSGA029436, BGIOSGA029437, BGIOSGA029439, BGIOSGA029440, BGIOSGA029441, BGIOSGA029442, BGIOSGA029444, BGIOSGA029446, BGIOSGA029450, BGIOSGA029453, BGIOSGA029454, BGIOSGA029458, BGIOSGA029459, BGIOSGA029461, BGIOSGA029463, BGIOSGA029465, BGIOSGA029466, BGIOSGA029470, BGIOSGA029472, BGIOSGA029473, BGIOSGA029474, BGIOSGA029475, BGIOSGA029476, BGIOSGA029478,
BGIOSGA029479, BGIOSGA029480, BGIOSGA029484, BGIOSGA029486, BGIOSGA029487, BGIOSGA029488, BGIOSGA029493, BGIOSGA029494, BGIOSGA029496, BGIOSGA029497, BGIOSGA029499, BGIOSGA029500, BGIOSGA029503, BGIOSGA029504, BGIOSGA029505, BGIOSGA029507, BGIOSGA029513, BGIOSGA029515, BGIOSGA029517, BGIOSGA029518, BGIOSGA029520, BGIOSGA029521, BGIOSGA029527, BGIOSGA029528, BGIOSGA029530,
BGIOSGA029532, BGIOSGA029535, BGIOSGA029536, BGIOSGA029537, BGIOSGA029539, BGIOSGA029540, BGIOSGA029541, BGIOSGA029542, BGIOSGA029547, BGIOSGA029549, BGIOSGA029551, BGIOSGA029553, BGIOSGA029555, BGIOSGA029559, BGIOSGA029562, BGIOSGA029564, BGIOSGA029565, BGIOSGA029566, BGIOSGA029567, BGIOSGA029571, BGIOSGA029573, BGIOSGA029575, BGIOSGA029576, BGIOSGA029577, BGIOSGA029581,
BGIOSGA029582, BGIOSGA029583, BGIOSGA029584, BGIOSGA029587, BGIOSGA029590, BGIOSGA029591, BGIOSGA029592, BGIOSGA029596, BGIOSGA029597, BGIOSGA029598, BGIOSGA029605, BGIOSGA029606, BGIOSGA029607, BGIOSGA029608, BGIOSGA029611, BGIOSGA029613, BGIOSGA029615, BGIOSGA029618, BGIOSGA029619, BGIOSGA029622, BGIOSGA029623, BGIOSGA029627, BGIOSGA029628, BGIOSGA029631, BGIOSGA029633,
BGIOSGA029634, BGIOSGA029638, BGIOSGA029640, BGIOSGA029642, BGIOSGA029643, BGIOSGA029644, BGIOSGA029646, BGIOSGA029648, BGIOSGA029649, BGIOSGA029651, BGIOSGA029657, BGIOSGA029659, BGIOSGA029665, BGIOSGA029666, BGIOSGA029672, BGIOSGA029673, BGIOSGA029674, BGIOSGA029675, BGIOSGA029676, BGIOSGA029678, BGIOSGA029679, BGIOSGA029680, BGIOSGA029684, BGIOSGA029685, BGIOSGA029688,
BGIOSGA029689, BGIOSGA029690, BGIOSGA029691, BGIOSGA029693, BGIOSGA029694, BGIOSGA029695, BGIOSGA029696, BGIOSGA029697, BGIOSGA029701, BGIOSGA029703, BGIOSGA029705, BGIOSGA029706, BGIOSGA029710, BGIOSGA029713, BGIOSGA029714, BGIOSGA029715, BGIOSGA029720, BGIOSGA029726, BGIOSGA029727, BGIOSGA029729, BGIOSGA029731, BGIOSGA029733, BGIOSGA029734, BGIOSGA029741, BGIOSGA029742,
BGIOSGA029743, BGIOSGA029744, BGIOSGA029745, BGIOSGA029749, BGIOSGA029753, BGIOSGA029755, BGIOSGA029759, BGIOSGA029761, BGIOSGA029762, BGIOSGA029764, BGIOSGA029765, BGIOSGA029766, BGIOSGA029767, BGIOSGA029768, BGIOSGA029770, BGIOSGA029773, BGIOSGA029774, BGIOSGA029775, BGIOSGA029776, BGIOSGA029777, BGIOSGA029778, BGIOSGA029780, BGIOSGA029781, BGIOSGA029792, BGIOSGA029795,
BGIOSGA029796, BGIOSGA029801, BGIOSGA029803, BGIOSGA029805, BGIOSGA029806, BGIOSGA029811, BGIOSGA029813, BGIOSGA029814, BGIOSGA029816, BGIOSGA029819, BGIOSGA029821, BGIOSGA029822, BGIOSGA029824, BGIOSGA029830, BGIOSGA029831, BGIOSGA029840, BGIOSGA029841, BGIOSGA029842, BGIOSGA029843, BGIOSGA029845, BGIOSGA029853, BGIOSGA029854, BGIOSGA029855, BGIOSGA029858, BGIOSGA029864,
BGIOSGA029865, BGIOSGA029867, BGIOSGA029868, BGIOSGA029869, BGIOSGA029870, BGIOSGA029871, BGIOSGA029872, BGIOSGA029873, BGIOSGA029874, BGIOSGA029877, BGIOSGA029880, BGIOSGA029881, BGIOSGA029883, BGIOSGA029884, BGIOSGA029885, BGIOSGA029902, BGIOSGA029905, BGIOSGA029906, BGIOSGA029907, BGIOSGA029910, BGIOSGA029919, BGIOSGA029922, BGIOSGA029927, BGIOSGA029939, BGIOSGA029940,
BGIOSGA029942, BGIOSGA029943, BGIOSGA029947, BGIOSGA029949, BGIOSGA029955, BGIOSGA029957, BGIOSGA029959, BGIOSGA029961, BGIOSGA029973, BGIOSGA029976, BGIOSGA029977, BGIOSGA029980, BGIOSGA029981, BGIOSGA029983, BGIOSGA029984, BGIOSGA029985, BGIOSGA029990, BGIOSGA029994, BGIOSGA029995, BGIOSGA029996, BGIOSGA029999, BGIOSGA030000, BGIOSGA030001, BGIOSGA030005, BGIOSGA030007,
BGIOSGA030012, BGIOSGA030014, BGIOSGA030020, BGIOSGA030024, BGIOSGA030025, BGIOSGA030028, BGIOSGA030032, BGIOSGA030036, BGIOSGA030037, BGIOSGA030041, BGIOSGA030042, BGIOSGA030043, BGIOSGA030047, BGIOSGA030048, BGIOSGA030050, BGIOSGA030055, BGIOSGA030056, BGIOSGA030062, BGIOSGA030063, BGIOSGA030064, BGIOSGA030065, BGIOSGA030067, BGIOSGA030070, BGIOSGA030071, BGIOSGA030072,
BGIOSGA030074, BGIOSGA030075, BGIOSGA030077, BGIOSGA030083, BGIOSGA030085, BGIOSGA030086, BGIOSGA030088, BGIOSGA030089, BGIOSGA030096, BGIOSGA030099, BGIOSGA030100, BGIOSGA030102, BGIOSGA030111, BGIOSGA030114, BGIOSGA030118, BGIOSGA030119, BGIOSGA030121, BGIOSGA030125, BGIOSGA030126, BGIOSGA030128, BGIOSGA030129, BGIOSGA030131, BGIOSGA030132, BGIOSGA030133, BGIOSGA030139,
BGIOSGA030140, BGIOSGA030144, BGIOSGA030145, BGIOSGA030149, BGIOSGA030155, BGIOSGA030159, BGIOSGA030163, BGIOSGA030167, BGIOSGA030169, BGIOSGA030172, BGIOSGA030173, BGIOSGA030174, BGIOSGA030175, BGIOSGA030177, BGIOSGA030182, BGIOSGA030185, BGIOSGA030186, BGIOSGA030188, BGIOSGA030191, BGIOSGA030192, BGIOSGA030194, BGIOSGA030200, BGIOSGA030205, BGIOSGA030210, BGIOSGA030213,
BGIOSGA030216, BGIOSGA030217, BGIOSGA030221, BGIOSGA030222, BGIOSGA030223, BGIOSGA030226, BGIOSGA030230, BGIOSGA030236, BGIOSGA030238, BGIOSGA030240, BGIOSGA030242, BGIOSGA030244, BGIOSGA030248, BGIOSGA030249, BGIOSGA030250, BGIOSGA030251, BGIOSGA030252, BGIOSGA030255, BGIOSGA030256, BGIOSGA030258, BGIOSGA030259, BGIOSGA030263, BGIOSGA030267, BGIOSGA030274, BGIOSGA030280,
BGIOSGA030281, BGIOSGA030286, BGIOSGA030288, BGIOSGA030289, BGIOSGA030293, BGIOSGA030297, BGIOSGA030302, BGIOSGA030304, BGIOSGA030305, BGIOSGA030315, BGIOSGA030317, BGIOSGA030318, BGIOSGA030321, BGIOSGA030323, BGIOSGA030328, BGIOSGA030330, BGIOSGA030333, BGIOSGA030335, BGIOSGA030337, BGIOSGA030345, BGIOSGA030347, BGIOSGA030352, BGIOSGA030354, BGIOSGA030356, BGIOSGA030357,
BGIOSGA030358, BGIOSGA030359, BGIOSGA030360, BGIOSGA030362, BGIOSGA030365, BGIOSGA030366, BGIOSGA030368, BGIOSGA030370, BGIOSGA030372, BGIOSGA030375, BGIOSGA030378, BGIOSGA030379, BGIOSGA030381, BGIOSGA030383, BGIOSGA030385, BGIOSGA030386, BGIOSGA030389, BGIOSGA030390, BGIOSGA030391, BGIOSGA030392, BGIOSGA030394, BGIOSGA030402, BGIOSGA030403, BGIOSGA030408, BGIOSGA030411,
BGIOSGA030414, BGIOSGA030416, BGIOSGA030417, BGIOSGA030419, BGIOSGA030424, BGIOSGA030429, BGIOSGA030430, BGIOSGA030431, BGIOSGA030432, BGIOSGA030434, BGIOSGA030435, BGIOSGA030436, BGIOSGA030438, BGIOSGA030439, BGIOSGA030440, BGIOSGA030441, BGIOSGA030444, BGIOSGA030445, BGIOSGA030453, BGIOSGA030455, BGIOSGA030458, BGIOSGA030461, BGIOSGA030465, BGIOSGA030466, BGIOSGA030467,
BGIOSGA030468, BGIOSGA030472, BGIOSGA030476, BGIOSGA030489, BGIOSGA030494, BGIOSGA030495, BGIOSGA030496, BGIOSGA030497, BGIOSGA030506, BGIOSGA030508, BGIOSGA030513, BGIOSGA030514, BGIOSGA030515, BGIOSGA030517, BGIOSGA030518, BGIOSGA030520, BGIOSGA030522, BGIOSGA030523, BGIOSGA030526, BGIOSGA030532, BGIOSGA030533, BGIOSGA030540, BGIOSGA030541, BGIOSGA030542, BGIOSGA030543
